Sgsm1
Organism: Rattus norvegicus (translated from human by orthology)
Evidence: text mining, prediction, high-throughput screens or automatic expansion of pathway diagrams; not curated as such by hand
Identifier: A0A8I6A6E1

Text-mined or predicted regulation:
- Runx1 regulates transcription of Sgsm1 [PAZAR, DoRothEA confidence D; PMID 20019798]
- Transcription factors without a cited paper, each regulates transcription of Sgsm1: A0A8I5ZMQ8, Egr1, Foxa1, Mitf, Tfap2c, Tp53 [PAZAR, DoRothEA confidence D]; Adnp, Bmal1, Clock [ReMap, DoRothEA confidence D]